A KEGG organism pathway
Organism: Metallosphaera javensis (Prokaryotes > Archaea > Thermoproteota > Metallosphaera)
The steps and any description are KEGG's general ones. This genome's genes are matched to them by orthology.

Reaction sequence 1 (genes listed for only part of it)
Step 1: Glycine => L-Serine. 5,10-Methylenetetrahydrofolate + Glycine + H2O <=> Tetrahydrofolate + L-Serine (R00945, EC 2.1.2.1). Catalysed by glycine hydroxymethyltransferase: MjAS7_2765.
Step 2: L-Serine => Hydroxypyruvate. Reaction R00588. No gene is listed for this step.
Step 3: Hydroxypyruvate => D-Glycerate. Reaction R01388. No gene is listed for this step.
Step 4: D-Glycerate => 2-Phospho-D-glycerate. D-Glycerate + ATP <=> 2-Phospho-D-glycerate + ADP (R08572, EC 2.7.1.165). Catalysed by glycerate 2-kinase: MjAS7_0314.
Step 5: 2-Phospho-D-glycerate <=> Phosphoenolpyruvate. 2-Phospho-D-glycerate <=> Phosphoenolpyruvate + H2O (R00658, EC 4.2.1.11). Catalysed by enolase 1/2/3: MjAS7_2793.
Step 6: Phosphoenolpyruvate => Oxaloacetate. Orthophosphate + Oxaloacetate <=> H2O + Phosphoenolpyruvate + CO2 (R00345, EC 4.1.1.31). Catalysed by phosphoenolpyruvate carboxylase: MjAS7_1528.
Step 7: Oxaloacetate => (S)-Malate. (S)-Malate + NAD+ <=> Oxaloacetate + NADH + H+ (R00342, EC 1.1.1.37). Catalysed by malate dehydrogenase: MjAS7_1171.
Step 8: (S)-Malate => L-Malyl-CoA. Reaction R01256. No gene is listed for this step.
Step 9: L-Malyl-CoA => Glyoxylate. Reaction R00473. No gene is listed for this step.
Step 10: Glyoxylate => Glycine. Reaction R00588. No gene is listed for this step.

Further reactions
Coenzyme M 7-mercaptoheptanoylthreonine-phosphate heterodisulfide => Coenzyme B + Coenzyme M. Coenzyme B + Coenzyme M + 2 Oxidized ferredoxin <=> Coenzyme M 7-mercaptoheptanoylthreonine-phosphate heterodisulfide + 2 Reduced ferredoxin + 2 H+ (R11931, EC 1.8.7.3). Catalysed by heterodisulfide reductase subunit A2: MjAS7_2643; heterodisulfide reductase subunit B2: MjAS7_2640, MjAS7_2644; heterodisulfide reductase subunit C2: MjAS7_2641, MjAS7_2645.
Coenzyme M 7-mercaptoheptanoylthreonine-phosphate heterodisulfide => Coenzyme B + Coenzyme M. Coenzyme B + Coenzyme M + 2 Coenzyme F420 + 2 Reduced ferredoxin + 2 H+ <=> Coenzyme M 7-mercaptoheptanoylthreonine-phosphate heterodisulfide + 2 Reduced coenzyme F420 + 2 Oxidized ferredoxin (R11928, EC 1.8.98.4). Catalysed by heterodisulfide reductase subunit A2: MjAS7_2643; heterodisulfide reductase subunit B2: MjAS7_2640, MjAS7_2644; heterodisulfide reductase subunit C2: MjAS7_2641, MjAS7_2645.
Coenzyme M 7-mercaptoheptanoylthreonine-phosphate heterodisulfide => Coenzyme B + Coenzyme M. Coenzyme B + Coenzyme M + 2 Reduced ferredoxin + 2 H+ <=> Coenzyme M 7-mercaptoheptanoylthreonine-phosphate heterodisulfide + 2 Oxidized ferredoxin + 2 Hydrogen (R11943, EC 1.8.98.5). Catalysed by heterodisulfide reductase subunit A2: MjAS7_2643; heterodisulfide reductase subunit B2: MjAS7_2640, MjAS7_2644; heterodisulfide reductase subunit C2: MjAS7_2641, MjAS7_2645.
Coenzyme M 7-mercaptoheptanoylthreonine-phosphate heterodisulfide => Coenzyme B + Coenzyme M. Coenzyme B + Coenzyme M + 2 Reduced ferredoxin + 2 CO2 + 2 H+ <=> Coenzyme M 7-mercaptoheptanoylthreonine-phosphate heterodisulfide + 2 Oxidized ferredoxin + 2 Formate (R11944, EC 1.8.98.6). Catalysed by heterodisulfide reductase subunit A2: MjAS7_2643; heterodisulfide reductase subunit B2: MjAS7_2640, MjAS7_2644; heterodisulfide reductase subunit C2: MjAS7_2641, MjAS7_2645.
Acetate <=> Acetyl-CoA. ATP + Acetate + CoA <=> AMP + Diphosphate + Acetyl-CoA (R00235, EC 6.2.1.1). Catalysed by acetyl-CoA synthetase: MjAS7_0887, MjAS7_2346, MjAS7_2413.
(2R)-3-Sulfolactate => 3-Sulfopyruvate. (2R)-3-Sulfolactate + NAD+ <=> 3-Sulfopyruvate + NADH + H+ (R07136, EC 1.1.1.37). Catalysed by malate dehydrogenase: MjAS7_1171.
Glycerone phosphate <=> D-Fructose 1,6-bisphosphate. D-Fructose 1,6-bisphosphate <=> Glycerone phosphate + D-Glyceraldehyde 3-phosphate (R01068, EC 4.1.2.13). Catalysed by fructose 1,6-bisphosphate aldolase/phosphatase: MjAS7_0553; fructose-bisphosphate aldolase, class I: MjAS7_0847.
D-Fructose 1,6-bisphosphate => D-Fructose 6-phosphate. D-Fructose 1,6-bisphosphate + H2O <=> D-Fructose 6-phosphate + Orthophosphate (R00762, EC 3.1.3.11). Catalysed by fructose 1,6-bisphosphate aldolase/phosphatase: MjAS7_0553.
D-Ribulose 5-phosphate + Formaldehyde <=> D-arabino-Hex-3-ulose 6-phosphate (R05338, EC 4.1.2.43). Catalysed by 3-hexulose-6-phosphate synthase: MjAS7_0813.
D-arabino-Hex-3-ulose 6-phosphate <=> D-Fructose 6-phosphate (R05339, EC 5.3.1.27). Catalysed by 6-phospho-3-hexuloisomerase: MjAS7_0845.
3-Phospho-D-glycerate => 3-Phosphonooxypyruvate. 3-Phospho-D-glycerate + NAD+ <=> 3-Phosphonooxypyruvate + NADH + H+ (R01513, EC 1.1.1.95). Catalysed by D-3-phosphoglycerate dehydrogenase / 2-oxoglutarate reductase: MjAS7_2800.
L-Serine => 5,10-Methylenetetrahydromethanopterin. L-Serine + 5,6,7,8-Tetrahydromethanopterin <=> 5,10-Methylenetetrahydromethanopterin + Glycine + H2O (R09099, EC 2.1.2.1). Catalysed by glycine hydroxymethyltransferase: MjAS7_2765.
2-Phospho-D-glycerate <=> 3-Phospho-D-glycerate (R01518, EC 5.4.2.11, 5.4.2.12). Catalysed by 2,3-bisphosphoglycerate-dependent phosphoglycerate mutase: MjAS7_1545; 2,3-bisphosphoglycerate-independent phosphoglycerate mutase: MjAS7_0530.
Formate => CO2. Formate + NAD+ <=> H+ + CO2 + NADH (R00519, EC 1.17.1.9). Catalysed by formate dehydrogenase major subunit: MjAS7_2387, MjAS7_2550.
Acetyl-CoA => Pyruvate. 2 Reduced ferredoxin + Acetyl-CoA + CO2 + 2 H+ <=> 2 Oxidized ferredoxin + Pyruvate + CoA (R01196, EC 1.2.7.1). Catalysed by pyruvate ferredoxin oxidoreductase alpha subunit: MjAS7_0934, MjAS7_1250, MjAS7_2203; pyruvate ferredoxin oxidoreductase beta subunit: MjAS7_0935, MjAS7_1251, MjAS7_2202; pyruvate ferredoxin oxidoreductase delta subunit: MjAS7_0933, MjAS7_1249, MjAS7_2204; pyruvate ferredoxin oxidoreductase gamma subunit: MjAS7_0932, MjAS7_1248.
Pyruvate => Phosphoenolpyruvate. ATP + Pyruvate + H2O <=> AMP + Phosphoenolpyruvate + Orthophosphate (R00199, EC 2.7.9.2). Catalysed by pyruvate, water dikinase: MjAS7_2819.

Compounds on the reference map, across all species
CO2; Pyruvate; Acetyl-CoA; Acetate; Oxaloacetate; Glycine; Glyoxylate; Formate; L-Serine; Formaldehyde; Phosphoenolpyruvate; L-Tyrosine; D-Fructose 6-phosphate; Tetrahydrofolate; Glycerone phosphate; D-Glyceraldehyde 3-phosphate; Methanol; 5,10-Methylenetetrahydrofolate; (S)-Malate; Hydroxypyruvate; Glycerone; 3-Phospho-D-glycerate; D-Ribulose 5-phosphate; Methylamine; Acetyl phosphate; D-Xylulose 5-phosphate; CO; D-Glycerate; 2-Oxoadipate; D-Fructose 1,6-bisphosphate; Tyramine; Dimethylamine; Trimethylamine; Sulfoacetaldehyde; 2-Phospho-D-glycerate; Methanofuran; Coenzyme F420; Formylmethanofuran; O-Phospho-L-serine; S-Formylglutathione; N-Methyl-L-glutamate; Reduced coenzyme F420; Trimethylamine N-oxide; 5,6,7,8-Tetrahydromethanopterin; 5-Formyl-5,6,7,8-tetrahydromethanopterin; Methane; 3-Phosphonooxypyruvate; Coenzyme M; 2-(Methylthio)ethanesulfonate; 5,10-Methenyltetrahydromethanopterin; L-Malyl-CoA; 5,10-Methylenetetrahydromethanopterin; 5-Methyl-5,6,7,8-tetrahydromethanopterin; Coenzyme B; 5-Amino-6-(1-D-ribitylamino)uracil; Coenzyme M 7-mercaptoheptanoylthreonine-phosphate heterodisulfide; 3-Sulfopyruvate; D-arabino-Hex-3-ulose 6-phosphate; (2R)-O-Phospho-3-sulfolactate; (2R)-3-Sulfolactate; S-(Hydroxymethyl)glutathione; (R)-(Homo)2-citrate; 2-Oxopimelate; 2-Oxosuberate; 7-Oxoheptanoic acid; 7-Mercaptoheptanoic acid; 7-Mercaptoheptanoylthreonine; (-)-threo-Iso(homo)2-citrate; (R)-(Homo)3-citrate; (-)-threo-Iso(homo)3-citrate; 5-Methyl-H4SPT; Tetrahydrosarcinapterin; Coenzyme F420-3; Coenzyme F420-1; Coenzyme F420-0; 7,8-Didemethyl-8-hydroxy-5-deazariboflavin; (2S)-Lactyl-2-diphospho-5'-guanosine; (2S)-2-Phospholactate; cis-(Homo)2-aconitate; cis-(Homo)3-aconitate; gamma-Glutamyltyramine; (5-Formylfuran-3-yl)methyl phosphate; [5-(Aminomethyl)furan-3-yl]methyl phosphate; [5-(Aminomethyl)furan-3-yl]methyl diphosphate; (4-{4-[2-(gamma-L-Glutamylamino)ethyl]phenoxymethyl}furan-2-yl)methanamine; 5-Amino-5-(4-hydroxybenzyl)-6-(D-ribitylimino)-5,6-dihydrouracil; Dehydro coenzyme F420-0; Enolpyruvoyl-2-diphospho-5'-guanosine

Name of this pathway: Methane metabolism - Metallosphaera javensis
KEGG pathway mjn00680
Class: Metabolism > Energy metabolism

Methane is metabolized principally by methanotrophs and methanogens in the global carbon cycle. Methanotrophs consume methane as the only source of carbon, while methanogens produce methane as a metabolic byproduct. Methylotrophs, which are microorganisms that can obtain energy for growth by oxidizing one-carbon compounds, such as methanol and methane, are situated between methanotrophs and methanogens. Methanogens can obtain energy for growth by converting a limited number of substrates to methane under anaerobic conditions. Three types of methanogenic pathways are known: CO2 to methane, methanol to methane, and acetate to methane. Methanogens use 2-mercaptoethanesulfonate (CoM; coenzyme M) as the terminal methyl carrier in methanogenesis and have four enzymes for CoM biosynthesis. Coenzyme B-Coenzyme M heterodisulfide reductase (Hdr), requiring for the final reaction steps of methanogenic pathway, is divided into two types: cytoplasmic HdrABC in most methanogens and membrane-bound HdrED in Methanosarcina species. In methanotrophs and methyltrophs methane is oxidized to form formaldehyde, which is at the diverging point for further oxidation to CO2 for energy source and assimilation for biosynthesis. There are three pathways that convert formaldehyde to C2 or C3 compounds: serine pathway, ribulose monophosphate pathway, and xylulose monophosphate pathway. The first two pathways are found in prokaryotes and the third is found in yeast. As a special case of methylotrophs, various amines can be used as carbon sources in trimethylamine metabolism.

Related pathways
Glycolysis / Gluconeogenesis; Pentose phosphate pathway; Glycine, serine and threonine metabolism; Lysine biosynthesis; Glyoxylate and dicarboxylate metabolism; Other carbon fixation pathways; Riboflavin metabolism; Folate biosynthesis; Nitrogen metabolism; Sulfur metabolism
